# Pinene, camphor and geraniol degradation - Clavibacter capsici
KEGG pathway ccap00907
Organism: Clavibacter capsici (Prokaryotes > Bacteria > Actinomycetota > Clavibacter)
The steps and any description are KEGG's general ones. This genome's genes are matched to them by orthology.
Class: Metabolism > Metabolism of terpenoids and polyketides

## Reactions
7-Methyl-3-oxo-6-octenoyl-CoA => 5-Methylhex-4-enoyl-CoA. 7-Methyl-3-oxo-6-octenoyl-CoA + CoA <=> 5-Methylhex-4-enoyl-CoA + Acetyl-CoA (R08091, EC 2.3.1.16). Catalysed by acetyl-CoA acyltransferase: AES38_08010.
5-Methyl-3-oxo-4-hexenoyl-CoA => 3-Methylcrotonyl-CoA. 5-Methyl-3-oxo-4-hexenoyl-CoA + CoA <=> 3-Methylcrotonyl-CoA + Acetyl-CoA (R08095, EC 2.3.1.16). Catalysed by acetyl-CoA acyltransferase: AES38_08010.

## Other genes on the map
AES38_00590: 3-hydroxybutyryl-CoA dehydrogenase [K00074; EC 1.1.1.157]
